# secondary metabolism > simple phenols

Organism: Physcomitrium patens
Source: MapMan bin assignment (MapMan 3, cosmoss V1.6)

Genes assigned to this bin (10):
- Pp1s17_180V6.2
- Pp1s17_180V6.1
- Pp1s191_123V6.1
- Pp1s56_71V6.2
- Pp1s206_49V6.1
- Pp1s86_61V6.2
- Pp1s56_71V6.1
- Pp1s77_246V6.1
- Pp1s86_61V6.1
- Pp1s175_122V6.1

Identifier: 16.10
Parent bin: secondary metabolism
